Lysine biosynthesis in Pyrolobus fumarii 1A

Genome GCF_000223395.1 (Crenarchaeota); 4 of 12 orthologous groups present.

- MetL1, Aspartate kinase (COG0527; EC 2.7.2.4): PYRFU_RS06440 (WP_014026853.1, 480 aa)
  L-aspartate + ATP = 4-phospho-L-aspartate + ADP
- Asd, Aspartate-semialdehyde dehydrogenase (COG0136; EC 1.2.1.11): PYRFU_RS04350 (WP_014026421.1, 352 aa)
  L-aspartate 4-semialdehyde + phosphate + NADP(+) = 4-phospho-L-aspartate + NADPH + H(+)
- ARO8, 2-aminoadipate aminotransferase (COG1167; EC 2.6.1.39): PYRFU_RS08035 (WP_244403844.1, 402 aa)
  L-2-aminoadipate + 2-oxoglutarate = 2-oxoadipate + L-glutamate
- LysX, LysW-2-aminoadipate ligase (COG0189; EC 6.3.2.43): PYRFU_RS03645 (WP_014026286.1, 284 aa), PYRFU_RS03725 (WP_014026302.1, 282 aa), PYRFU_RS08355 (WP_014027233.1, 299 aa)
  [amino-group carrier protein]-C-terminal-L-glutamate + L-2-aminoadipate + ATP = [amino-group carrier protein]-C-terminal-N-(1,4-dicarboxybutan-1-yl)-L-glutamine + ADP + phosphate + H(+)
Not found in this genome: DapA (COG0329), DapB (COG0289), DapD (COG2171), AbgB (COG1473), DapF (COG0253), LysA (COG0019), Lys2b (COG3320), Saccharopine reductase (COG1748)
